Ubac2
Organism: Mus musculus (translated from human by orthology)
Identifier: Q8R1K1
Protein name: Ubiquitin-associated domain-containing protein 2

Regulation collected from pathway and interaction resources:
- Ar (Androgen receptor) regulates transcription of Ubac2 [HTRIdb; PMID 20610535]
- Foxp3 (Forkhead box protein P3) regulates transcription of Ubac2 [HTRIdb; PMID 20554955]
- Binding partners, no direction known: Get4 [HPRD, SPIKE; PMID 16169070]; Ubc [BioGRID, HINT; PMID 23760507, 22119785, 28190767, 31699778]